One subsystem of EMBL GEMs Clostridium merdae Marseille P2953, a genome-scale metabolic model of Clostridium merdae Marseille P2953: 5 reactions and 8 genes.
The model file names no subsystems; reactions are grouped by the subsystem or pathway that their identifiers have in BiGG, VMH, KEGG or MetaCyc, so a group may be only a fragment of its pathway.

- L-Alanine <=> D-Alanine in the cytosol. Alanine racemase (EC 5.1.1.1), encoded by WP_085832081.1.
- 2-Oxoglutarate + L-Alanine <=> L-Glutamate + Pyruvate in the cytosol. L-alanine transaminase (EC 2.6.1.2), encoded by WP_085833672.1.
- 2-Oxoglutarate + L-Aspartate <=> L-Glutamate + Oxaloacetate in the cytosol. Aspartate transaminase (EC 2.6.1.1), encoded by WP_085832267.1 or WP_085832781.1 or WP_085833696.1.
- 4-Phospho-L-aspartate + H+ + NADPH => L-Aspartate 4-semialdehyde + NADP+ + Phosphate in the cytosol. Aspartate semialdehyde dehydrogenase  irreversible (EC 1.2.1.11), encoded by WP_085833373.1.
- L-Aspartate + ATP + L-Glutamine + H2O => AMP + L-Asparagine + L-Glutamate + H+ + Diphosphate in the cytosol. Asparagine synthase (glutamine-hydrolysing) (EC 6.3.5.4), encoded by WP_085832623.1 or WP_085833140.1.

Genes: WP_085832081.1, WP_085833672.1, WP_085833373.1, WP_085832623.1, WP_085833140.1, WP_085832267.1, WP_085832781.1, WP_085833696.1

Subsystem: Alanine and Aspartate Metabolism